Protein processing in endoplasmic reticulum - Ptychodera flava
KEGG pathway pfll04141
Organism: Ptychodera flava (Eukaryotes > Animals > other Deuterostomes > Hemichordates)
Genes are placed on KEGG's reference pathway by orthology. The organism may not use every step.
Class: Genetic Information Processing > Folding, sorting and degradation

The endoplasmic reticulum (ER) is a subcellular organelle where proteins are folded with the help of lumenal chaperones. Newly synthesized peptides enter the ER via the sec61 pore and are glycosylated. Correctly folded proteins are packaged into transport vesicles that shuttle them to the Golgi complex. Misfolded proteins are retained within the ER lumen in complex with molecular chaperones. Proteins that are terminally misfolded bind to BiP and are directed toward degradation through the proteasome in a process called ER-associated degradation (ERAD). Accumulation of misfolded proteins in the ER causes ER stress and activates a signaling pathway called the unfolded protein response (UPR). In certain severe situations, however, the protective mechanisms activated by the UPR are not sufficient to restore normal ER function and cells die by apoptosis.

## Interactions and regulation (reference wiring, genes placed by orthology)
Key: -> activation, -| inhibition, => induced expression, =| repressed expression, --- binding, -+- dissociation, ..> indirect effect, -/- lost interaction, ... state change.
139134742 [SEC13]/139123137 [SEC31] --- 139149095 [SEC23]/139122760 [SEC24]/139122902 [SEC24]; 139122699 [SAR1]
139133500 [PREB] -> 139122699 [SAR1]
139144580 [ERO1LB] -> 139152176 [PDIA1] group (139152176 [PDIA1], 139140375 [PDIA4], 139115141 [PDIA6], 139145868 [ERP29], 139145905 [ERP29], 139115708 [TXNDC5])
139134543 [BCAP31]/139151948 [BCAP31] --- the complex of 139148370 [SSR1] group (139148370 [SSR1], 139121229 [SSR2], 139136938 [SSR3], 139127724 [SSR4], 139127981 [SSR4]) + 139135537 [SEC61A]/139143918 [SEC61B]
139133743 [SVIP] -| 139117535 [UBXN1_4] group (139117535 [UBXN1_4], 139117733 [UBXN1_4], 139150433 [UBXN1_4], 139117404 [UBXN6], 139122627 [UBXN8], 139141005 [NSFL1C]); 139151631 [NPLOC4]
139133743 [SVIP] --- 139139322 [VCP]
139117535 [UBXN1_4] group --- 139139322 [VCP]
139151631 [NPLOC4] --- 139139322 [VCP]; 139145239 [UFD1]
139120425 [EIF2AK3] -> 139133808 [EIF2S1]/139133844 [EIF2S1] (phosphorylation)
139133808 [EIF2S1]/139133844 [EIF2S1] -> 139151709 [ATF4]
139120054 [WFS1] -| 139114354 [ATF6A]
139152310 [ERN1] -> 139114104 [TRAF2] group (139114104 [TRAF2], 139114233 [TRAF2], 139114234 [TRAF2], 139114235 [TRAF2], 139114422 [TRAF2], 139114503 [TRAF2], 139114504 [TRAF2], 139114647 [TRAF2], 139114690 [TRAF2], 139114787 [TRAF2], 139120007 [TRAF2], 139131098 [TRAF2], 139131102 [TRAF2], 139133497 [TRAF2], 139133556 [TRAF2], 139137398 [TRAF2], 139138772 [TRAF2], 139138773 [TRAF2], 139138810 [TRAF2], 139138811 [TRAF2], 139143383 [TRAF2], 139143893 [TRAF2], 139143895 [TRAF2], 139143897 [TRAF2], 139152536 [TRAF2], 139152537 [TRAF2], 139152538 [TRAF2], 139152543 [TRAF2], 139152692 [TRAF2], 139152793 [TRAF2], 139152795 [TRAF2], 139152796 [TRAF2], 139152806 [TRAF2], 139152807 [TRAF2], 139152810 [TRAF2], 139152812 [TRAF2], 139152813 [TRAF2]); 139145238 [XBP1]
139114104 [TRAF2] group -> 139141808 [MAP3K5]
139141808 [MAP3K5] -> 139114285 [MAP2K7]
139114285 [MAP2K7] -> 139123142 [JNK]
139140528 [BCL2] -| 139134956 [BAX]/139121738 [BAK]

## Genes
139135537: protein transport protein Sec61 subunit alpha-like 1 [K10956]
139143918: protein transport protein Sec61 subunit beta-like [K09481]
139137649: translocation protein SEC62-like [K12275]
139137664: LOW QUALITY PROTEIN: translocation protein SEC62-like [K12275]
139142629: translocation protein SEC63 homolog [K09540]
139134760: dolichyl-diphosphooligosaccharide--protein glycosyltransferase subunit 1-like [K12666]
139115263: dolichyl-diphosphooligosaccharide--protein glycosyltransferase subunit 2-like isoform X1 [K12667]
139137333: dolichyl-diphosphooligosaccharide--protein glycosyltransferase 48 kDa subunit-like [K12670]
139128517: dolichyl-diphosphooligosaccharide--protein glycosyltransferase subunit STT3B-like [K07151; EC 2.4.99.18]
139129128: LOW QUALITY PROTEIN: dolichyl-diphosphooligosaccharide--protein glycosyltransferase subunit STT3B-like [K07151; EC 2.4.99.18]
139133540: dolichyl-diphosphooligosaccharide--protein glycosyltransferase subunit STT3A isoform X1 [K07151; EC 2.4.99.18]
139131840: dolichyl-diphosphooligosaccharide--protein glycosyltransferase subunit TUSC3-like isoform X1 [K19478]
139145491: oligosaccharyltransferase complex subunit ostc-B [K26501]
139121558: dolichyl-diphosphooligosaccharide--protein glycosyltransferase subunit KCP2-like [K28202]
139120410: mannosyl-oligosaccharide glucosidase-like [K01228; EC 3.2.1.106]
139149656: ribosome-binding protein 1-like isoform X1 [K14000]
139120829: nucleotide exchange factor SIL1-like [K14001]
139126358: hypoxia up-regulated protein 1-like isoform X1 [K09486]
139142664: endoplasmic reticulum chaperone BiP-like [K09490; EC 5.6.1.10]
139152602: endoplasmic reticulum chaperone BiP-like [K09490; EC 5.6.1.10]
139143291: LOW QUALITY PROTEIN: dnaJ homolog subfamily B member 11-like [K09517]
139141034: dnaJ homolog subfamily C member 1-like [K09521]
139119465: dnaJ homolog subfamily C member 3-like [K09523]
139143995: dnaJ homolog subfamily C member 10-like [K09530; EC 1.8.4.-]
139135894: endoplasmin-like [K09487]
139149652: neutral alpha-glucosidase AB-like isoform X1 [K05546; EC 3.2.1.207]
139138962: glucosidase 2 subunit beta-like [K08288]
139131666: calnexin-like [K08054]
139121793: protein disulfide-isomerase A3-like [K08056; EC 5.3.4.1]
139138946: calreticulin-like [K08057]
139142583: mannosyl-oligosaccharide 1,2-alpha-mannosidase IA-like [K01230; EC 3.2.1.113]
139152751: endoplasmic reticulum mannosyl-oligosaccharide 1,2-alpha-mannosidase-like [K23741; EC 3.2.1.209]
139119732: vesicular integral-membrane protein VIP36-like [K10082]
139117988: protein ERGIC-53-like [K10080]
139133500: guanine nucleotide-exchange factor SEC12-like [K14003]
139122699: small COPII coat GTPase SAR1B-like [K07953; EC 3.6.5.-]
139134742: protein SEC13 homolog [K14004]
139123137: protein transport protein Sec31A-like isoform X1 [K14005]
139149095: protein transport protein Sec23A-like isoform X1 [K14006]
139122760: protein transport protein Sec24A-like isoform X1 [K14007]
139122902: protein transport protein Sec24C-like [K14007]
139119073: LOW QUALITY PROTEIN: UDP-glucose:glycoprotein glucosyltransferase 1-like [K11718; EC 2.4.1.-]
139135935: ER degradation-enhancing alpha-mannosidase-like protein 1 [K10084]
139117436: ER degradation-enhancing alpha-mannosidase-like protein 2 isoform X1 [K10085]
139152653: ER degradation-enhancing alpha-mannosidase-like protein 3 [K10086]
139152176: protein disulfide-isomerase-like [K09580; EC 5.3.4.1]
139140375: protein disulfide-isomerase A4-like [K09582; EC 5.3.4.1]
139115141: protein disulfide-isomerase A6-like [K09584; EC 5.3.4.1]
139145868: endoplasmic reticulum resident protein 29-like [K09586]
139145905: endoplasmic reticulum resident protein 29-like [K09586]
139115708: thioredoxin domain-containing protein 5-like [K13984; EC 5.3.4.1]
139144580: ERO1-like protein beta isoform X1 [K10976; EC 1.8.4.-]
139149601: endoplasmic reticulum lectin 1-like isoform X1 [K14008]
139148370: LOW QUALITY PROTEIN: translocon-associated protein subunit alpha-like [K13249]
139121229: translocon-associated protein subunit beta-like [K13250]
139136938: translocon-associated protein subunit gamma-like [K13251]
139127724: translocon-associated protein subunit delta-like isoform X1 [K04571]
139127981: translocon-associated protein subunit delta-like isoform X1 [K04571]
139134543: B-cell receptor-associated protein 31-like [K14009]
139151948: B-cell receptor-associated protein 31-like [K14009]
139115193: translocating chain-associated membrane protein 1-like 1 isoform X1 [K14010]
139147107: derlin-1-like [K11519]
139145349: derlin-2-like [K13989]
139117535: UBX domain-containing protein 4-like isoform X1 [K24348]
139117733: LOW QUALITY PROTEIN: UBX domain-containing protein 4-like [K24348]
139150433: UBX domain-containing protein 1-like [K24348]
139117404: UBX domain-containing protein 6-like [K14011]
139122627: UBX domain-containing protein 8-like [K24351]
139141005: NSFL1 cofactor p47-like [K14012]
139133743: small VCP/p97-interacting protein-like isoform X1 [K14014]
139139322: transitional endoplasmic reticulum ATPase [K13525]
139151631: nuclear protein localization protein 4 homolog [K14015]
139145239: ubiquitin recognition factor in ER-associated degradation protein 1-like [K14016]
139116963: heat shock cognate 71 kDa protein-like [K03283]
139116965: heat shock cognate 71 kDa protein-like [K03283]
139117243: heat shock cognate 71 kDa protein [K03283]
139117245: heat shock cognate 71 kDa protein-like [K03283]
139117246: heat shock cognate 71 kDa protein-like [K03283]
139117250: heat shock cognate 71 kDa protein-like [K03283]
139117254: heat shock cognate 71 kDa protein-like [K03283]
139117520: heat shock cognate 71 kDa protein-like [K03283]
139117523: heat shock cognate 71 kDa protein-like isoform X1 [K03283]
139117691: heat shock cognate 71 kDa protein-like [K03283]
139140173: heat shock 70 kDa protein IV-like [K03283]
139140174: heat shock 70 kDa protein IV-like [K03283]
139141937: heat shock 70 kDa protein 1B-like [K03283]
139117571: dnaJ homolog subfamily A member 1-like [K09502]
139148451: dnaJ homolog subfamily A member 2-like [K09503]
139139221: dnaJ homolog subfamily B member 4-like [K09507]
139123229: dnaJ homolog subfamily B member 14-like [K09518]
139140791: dnaJ homolog subfamily C member 5-like isoform X1 [K09525]
139149457: heat shock protein HSP 90-beta-like [K04079]
139149478: LOW QUALITY PROTEIN: heat shock protein HSP 90-beta-like [K04079]
139115483: BAG family molecular chaperone regulator 1-like isoform X1 [K09555]
139133035: BAG family molecular chaperone regulator 2-like [K09556]
139131256: hsp70-binding protein 1-like [K09562]
139131664: hsp70-binding protein 1-like [K09562]
139120585: alpha-crystallin B chain-like [K09542]
139128317: alpha-crystallin B chain-like [K09542]
139132319: alpha-crystallin B chain-like [K09542]
139139039: alpha-crystallin B chain-like [K09542]
139139176: alpha-crystallin A chain-like [K09542]
139139179: heat shock protein beta-2-like [K09542]
139148613: protein lethal(2)essential for life-like [K09542]
139135038: ubiquitin thioesterase OTU1-like [K13719; EC 3.1.2.-]
139138300: phospholipase A-2-activating protein-like [K14018]
139138594: UV excision repair protein RAD23 homolog B-like [K10839]
139121883: ubiquilin-1-like [K04523]
139141830: peptide-N(4)-(N-acetyl-beta- glucosaminyl)asparagine amidase-like [K01456; EC 3.5.1.52]
139149591: ataxin-3-like [K11863; EC 3.4.22.-]
139137741: ubiquitin conjugation factor E4 B-like isoform X1 [K10597; EC 2.3.2.27]
139120425: eukaryotic translation initiation factor 2-alpha kinase 3-like [K08860; EC 2.7.11.1]
139133808: LOW QUALITY PROTEIN: eukaryotic translation initiation factor 2 subunit 1-like [K03237]
139133844: LOW QUALITY PROTEIN: eukaryotic translation initiation factor 2 subunit 1-like [K03237]
139151709: cyclic AMP-dependent transcription factor ATF-5-like [K04374]
139140528: bcl-2-like protein 2 [K02161]
139114354: cyclic AMP-dependent transcription factor ATF-6 alpha-like [K09054]
139120054: wolframin-like [K14020]
139147781: membrane-bound transcription factor site-1 protease-like [K08653; EC 3.4.21.112]
139141756: membrane-bound transcription factor site-2 protease-like isoform X1 [K07765; EC 3.4.24.85]
139145238: LOW QUALITY PROTEIN: X-box-binding protein 1-like [K09027]
139152310: LOW QUALITY PROTEIN: serine/threonine-protein kinase/endoribonuclease IRE1-like [K08852; EC 2.7.11.1, 3.1.26.-]
139114104: TNF receptor-associated factor 2-like [K03173; EC 2.3.2.27]
139114233: TNF receptor-associated factor 2-like [K03173; EC 2.3.2.27]
139114234: TNF receptor-associated factor 2-like [K03173; EC 2.3.2.27]
139114235: TNF receptor-associated factor 2-like [K03173; EC 2.3.2.27]
139114422: TNF receptor-associated factor 2-like [K03173; EC 2.3.2.27]
139114503: TNF receptor-associated factor 2-like [K03173; EC 2.3.2.27]
139114504: TNF receptor-associated factor 2-like [K03173; EC 2.3.2.27]
139114647: TNF receptor-associated factor 2-like isoform X1 [K03173; EC 2.3.2.27]
139114690: TNF receptor-associated factor 2-like [K03173; EC 2.3.2.27]
139114787: TNF receptor-associated factor 2-like [K03173; EC 2.3.2.27]
139120007: TNF receptor-associated factor 2-like isoform X1 [K03173; EC 2.3.2.27]
139131098: TNF receptor-associated factor 2-like [K03173; EC 2.3.2.27]
139131102: TNF receptor-associated factor 2-like [K03173; EC 2.3.2.27]
139133497: TNF receptor-associated factor 2-like [K03173; EC 2.3.2.27]
139133556: TNF receptor-associated factor 2-like [K03173; EC 2.3.2.27]
139137398: TNF receptor-associated factor 2-like [K03173; EC 2.3.2.27]
139138772: TNF receptor-associated factor 2-like isoform X1 [K03173; EC 2.3.2.27]
139138773: TNF receptor-associated factor 2-like [K03173; EC 2.3.2.27]
139138810: TNF receptor-associated factor 2-like [K03173; EC 2.3.2.27]
139138811: TNF receptor-associated factor 2-like isoform X1 [K03173; EC 2.3.2.27]
139143383: TNF receptor-associated factor 2-like [K03173; EC 2.3.2.27]
139143893: TNF receptor-associated factor 2-like isoform X1 [K03173; EC 2.3.2.27]
139143895: TNF receptor-associated factor 2-like isoform X1 [K03173; EC 2.3.2.27]
139143897: TNF receptor-associated factor 2-like [K03173; EC 2.3.2.27]
139152536: TNF receptor-associated factor 2-like [K03173; EC 2.3.2.27]
139152537: TNF receptor-associated factor 2-like isoform X1 [K03173; EC 2.3.2.27]
139152538: TNF receptor-associated factor 2-like isoform X1 [K03173; EC 2.3.2.27]
139152543: TNF receptor-associated factor 2-like [K03173; EC 2.3.2.27]
139152692: TNF receptor-associated factor 3-like [K03173; EC 2.3.2.27]
139152793: TNF receptor-associated factor 2-like [K03173; EC 2.3.2.27]
139152795: TNF receptor-associated factor 2-like [K03173; EC 2.3.2.27]
139152796: TNF receptor-associated factor 2-like [K03173; EC 2.3.2.27]
139152806: TNF receptor-associated factor 2-like isoform X1 [K03173; EC 2.3.2.27]
139152807: TNF receptor-associated factor 2-like [K03173; EC 2.3.2.27]
139152810: TNF receptor-associated factor 2-like [K03173; EC 2.3.2.27]
139152812: TNF receptor-associated factor 2-like [K03173; EC 2.3.2.27]
139152813: TNF receptor-associated factor 2-like isoform X1 [K03173; EC 2.3.2.27]
139141808: mitogen-activated protein kinase kinase kinase 5-like isoform X1 [K04426; EC 2.7.11.25]
139114285: LOW QUALITY PROTEIN: dual specificity mitogen-activated protein kinase kinase 7-like [K04431; EC 2.7.12.2]
139123142: stress-activated protein kinase JNK-like [K04440; EC 2.7.11.24]
139134956: apoptosis regulator BAX-like [K02159]
139121738: bcl-2 homologous antagonist/killer-like [K14021]
139148644: E3 ubiquitin-protein ligase MARCHF6-like [K10661; EC 2.3.2.27]
139141687: ubiquitin-conjugating enzyme E2 J1-like isoform X1 [K10578; EC 2.3.2.23]
139137602: ubiquitin-conjugating enzyme E2 J2-like [K04554; EC 2.3.2.23]
139145012: ubiquitin-conjugating enzyme E2 G1-like [K10575; EC 2.3.2.23]
139144139: ubiquitin-conjugating enzyme E2 G2 [K04555; EC 2.3.2.23]
139150397: E3 ubiquitin-protein ligase synoviolin B-like [K10601; EC 2.3.2.27]
139144831: E3 ubiquitin-protein ligase RNF185-like [K10666; EC 2.3.2.27]
139126305: selenoprotein S-like isoform X1 [K14025]
139150077: protein sel-1 homolog 1-like [K14026]
139147734: E3 ubiquitin-protein ligase AMFR-like [K10636; EC 2.3.2.36]
139151555: E3 ubiquitin-protein ligase CHIP-like [K09561; EC 2.3.2.27]
139122877: ubiquitin-conjugating enzyme E2 2 isoform X1 [K06689; EC 2.3.2.23]
139122878: ubiquitin-conjugating enzyme E2 2-like [K06689; EC 2.3.2.23]
139142125: E3 ubiquitin-protein ligase parkin-like [K04556; EC 2.3.2.31]
139131616: E3 ubiquitin-protein ligase RBX1 [K03868; EC 2.3.2.32]
139124775: cullin-1-like [K03347]
139125085: cullin-1 [K03347]
139123208: S-phase kinase-associated protein 1 [K03094]
